B8A2X5
Organism: Zea mays

Receptors in cell-cell communication lists:
1. A0A317YCM6: listed by PlantPhoneDB; from orthologs
2. B6SWR0: listed by PlantPhoneDB; from orthologs